Lipids in Alloactinosynnema iranicum IBRC M 10403
Subsystem of EMBL GEMs Alloactinosynnema iranicum IBRC M 10403, a genome-scale metabolic model of Alloactinosynnema iranicum IBRC M 10403. It holds 5 reactions and 6 genes.
The model file names no subsystems; reactions are grouped by the subsystem or pathway that their identifiers have in BiGG, VMH, KEGG or MetaCyc, so a group may be only a fragment of its pathway.

1. Acetyl CoA C acyltransferase  decanoyl CoA, EC 2.3.1.16
   Acetyl-CoA + Decanoyl CoA <-> 3-Oxododecanoyl-CoA + Coenzyme A  (cytosol)
   Genes: WP_091450725.1

2. Acetyl CoA C acyltransferase  dodecanoyl CoA
   Acetyl-CoA + Dodecanoyl CoA n C120CoA <-> 3-Oxotetradecanoyl-CoA + Coenzyme A  (cytosol)
   Genes: WP_091450725.1

3. Acyl CoA dehydrogenase  2 methylbutnoyl CoA, EC 1.3.99.2
   O2 + 2 2-Methylbutanoyl-CoA -> 2 H2O + 2 Trans-2-Methylbut-2-enoyl-CoA  (cytosol)
   Genes: WP_091450379.1 or WP_091455230.1 or WP_091456007.1

4. Acyl CoA dehydrogenase  decanoyl CoA, EC 1.1.1, 1.3.99.3
   Nicotinamide adenine dinucleotide + Decanoyl CoA <-> Trans-Dec-2-enoyl-CoA + H+ + Nicotinamide adenine dinucleotide - reduced  (cytosol)
   Genes: WP_091448121.1 or WP_091452147.1

5. Acyl CoA dehydrogenase  dodecanoyl CoA
   Nicotinamide adenine dinucleotide + Dodecanoyl CoA n C120CoA <-> H+ + Nicotinamide adenine dinucleotide - reduced + Trans Dodec 2 enoyl CoA  (cytosol)
   Genes: WP_091448121.1 or WP_091452147.1